D-Amino acid metabolism - Microbacterium sp. No. 7
KEGG pathway mio00470
Organism: Microbacterium sp. No. 7 (Prokaryotes > Bacteria > Actinomycetota > Microbacterium)
Derived from the reference map by orthology, which does not show that the pathway is active here.
Class: Metabolism > Metabolism of other amino acids

Reactions
L-Alanine <=> D-Alanine (R00401, EC 5.1.1.1). Catalysed by alanine racemase: AOA12_04020.
D-Alanine => D-Alanyl-D-alanine. ATP + 2 D-Alanine <=> ADP + Orthophosphate + D-Alanyl-D-alanine (R01150, EC 6.3.2.4). Catalysed by D-alanine-D-alanine ligase: AOA12_09395.
D-Glutamine => D-Glutamate. D-Glutamine + H2O <=> D-Glutamate + Ammonia (R01579, EC 3.5.1.2). Catalysed by glutaminase: AOA12_15430; phosphoribosylformylglycinamidine synthase subunit PurQ / glutaminase: AOA12_20660.
D-Glutamate => UDP-N-acetylmuramoyl-L-alanyl-D-glutamate. ATP + UDP-N-acetylmuramoyl-L-alanine + D-Glutamate <=> ADP + Orthophosphate + UDP-N-acetylmuramoyl-L-alanyl-D-glutamate (R02783, EC 6.3.2.9). Catalysed by UDP-N-acetylmuramoylalanine--D-glutamate ligase: murD (AOA12_13230).
L-Glutamate <=> D-Glutamate (R00260, EC 5.1.1.3). Catalysed by glutamate racemase: AOA12_08785.
D-Phenylalanine => Phenylpyruvate. D-Phenylalanine + H2O + Quinone <=> Phenylpyruvate + Ammonia + Hydroquinone (R01374, EC 1.4.5.1). Catalysed by D-amino-acid dehydrogenase: AOA12_01585.
D-Cysteine => Pyruvate. D-Cysteine + H2O <=> Hydrogen sulfide + Ammonia + Pyruvate (R01874, EC 4.4.1.15). Catalysed by D-cysteine desulfhydrase: AOA12_04185.
LL-2,6-Diaminoheptanedioate <=> meso-2,6-Diaminoheptanedioate (R02735, EC 5.1.1.7). Catalysed by diaminopimelate epimerase: AOA12_14450.
meso-2,6-Diaminoheptanedioate => L-Lysine. meso-2,6-Diaminoheptanedioate <=> L-Lysine + CO2 (R00451, EC 4.1.1.20). Catalysed by diaminopimelate decarboxylase: AOA12_15225.
